Proline degradation in Virgibacillus halodenitrificans Bac324

Genome GCF_003667805.1 (Bacilli); 2 of 2 orthologous groups present.

- AdhE, Succinate-semialdehyde dehydrogenase (COG1012; EC 1.2.1.16): D9778_RS00205 (WP_121614571.1, 484 aa), D9778_RS00550 (WP_060681882.1, 486 aa), D9778_RS01000 (WP_121614652.1, 515 aa), D9778_RS01130 (WP_121614667.1, 481 aa), D9778_RS01565 (WP_121614717.1, 486 aa), D9778_RS01680 (WP_019377783.1, 506 aa), D9778_RS03145 (WP_071649165.1, 491 aa), D9778_RS05820 (WP_060678815.1, 456 aa), D9778_RS08875 (WP_121615307.1, 475 aa), D9778_RS11655 (WP_121615628.1, 473 aa), D9778_RS12680 (WP_121615711.1, 481 aa), D9778_RS12700 (WP_121615714.1, 498 aa), D9778_RS12960 (WP_060681336.1, 515 aa), D9778_RS16140 (WP_121616552.1, 485 aa), D9778_RS19310 (WP_121616404.1, 463 aa), D9778_RS19705 (WP_121616458.1, 494 aa)
- PutA, Proline dehydrogenase (COG0506; EC 1.5.5.2): D9778_RS02660 (WP_121614831.1, 304 aa)
